Organism: Metabacillus litoralis. Proteins placed by automatic annotation (unreviewed entries).

Sub-pathway: L-tryptophan from chorismate
Step 1 of 5: anthranilate synthase (EC 4.1.3.27). Genes: trpE (A6K24_21685, A0A179SXH8), trpE (FS935_03580, A0A5C6W5N1)
  chorismate + L-glutamine = anthranilate + pyruvate + L-glutamate + H(+) [RHEA:21732]
Step 2 of 5: anthranilate phosphoribosyltransferase (EC 2.4.2.18). Genes: trpD (A6K24_21680, A0A179SY86), trpD (FS935_03575, A0A5C6W8J1)
  N-(5-phospho-beta-D-ribosyl)anthranilate + diphosphate = 5-phospho-alpha-D-ribose 1-diphosphate + anthranilate [RHEA:11768]
Step 3 of 5: phosphoribosylanthranilate isomerase (EC 5.3.1.24). Genes: trpF (A6K24_21670, A0A179T1A0), trpF (FS935_03565, A0A5C6W7C4)
  N-(5-phospho-beta-D-ribosyl)anthranilate = 1-(2-carboxyphenylamino)-1-deoxy-D-ribulose 5-phosphate [RHEA:21540]
Step 4 of 5: indole-3-glycerol-phosphate synthase (EC 4.1.1.48). Genes: trpC (A6K24_21675, A0A179T1A7), trpC (FS935_03570, A0A5C6W785)
  1-(2-carboxyphenylamino)-1-deoxy-D-ribulose 5-phosphate + H(+) = (1S,2R)-1-C-(indol-3-yl)glycerol 3-phosphate + CO2 + H2O [RHEA:23476]
Step 5 of 5: tryptophan synthase (EC 4.2.1.20). Genes: trpB (A6K24_21665, A0A179SY04), trpA (A6K24_21660, A0A179SYX8), trpB (A6K24_20460, A0A179SZ88), trpB (FS935_10405, A0A5C6W1S1), trpA (FS935_03555, A0A5C6W630), trpB (FS935_03560, A0A5C6WBQ4)
  (1S,2R)-1-C-(indol-3-yl)glycerol 3-phosphate + L-serine = D-glyceraldehyde 3-phosphate + L-tryptophan + H2O [RHEA:10532]

Pathway: L-tryptophan biosynthesis (amino-acid biosynthesis) in Metabacillus litoralis.
